N-acetylneuraminate degradation in Paraglaciecola arctica BSs20135

Class: Amino-sugar metabolism. Proteins placed by automatic annotation (unreviewed entries).

Sub-pathway: D-fructose 6-phosphate from N-acetylneuraminate
Step 5 of 5: glucosamine-6-phosphate deaminase (EC 3.5.99.6). Genes: nagB (GARC_1136, K6Y2D7), nagB (GARC_1975, K6YLA7)
  alpha-D-glucosamine 6-phosphate + H2O = beta-D-fructose 6-phosphate + NH4(+) [RHEA:12172]
